Arginine and proline metabolism in Lachnospiraceae nov ERR1204061
Subsystem of AGORA2 Lachnospiraceae nov ERR1204061, a genome-scale metabolic model of Lachnospiraceae nov ERR1204061, version 2.01. It holds 18 reactions and 18 genes.
Reactions are grouped by the subsystem they have in other AGORA2 strains.

1. 5-deoxyadenosine nuclosidase
   5-Deoxyadenosine + Water -> 5-deoxyribose + Adenine  (cytoplasm)

2. acetylornithine transaminase, EC 2.6.1.11
   N(2)-acetyl-L-ornithine + 2-Oxoglutarate <-> 2-acetamido-5-oxopentanoate + L-glutamate  (cytoplasm)
   Genes: ERR1204061.contigs.RAST.CDS.835

3. glutamate 5-kinase, EC 2.7.2.11
   ATP + L-glutamate -> ADP + L-Glutamate 5-phosphate  (cytoplasm)
   Genes: ERR1204061.contigs.RAST.CDS.2976

4. Glutamate-5-semialdehyde dehydrogenase, reversible, EC 1.2.1.41
   L-Glutamate 5-phosphate + proton + Nicotinamide adenine dinucleotide phosphate - reduced <-> L-Glutamate 5-semialdehyde + Nicotinamide adenine dinucleotide phosphate + hydrogenphosphate  (cytoplasm)
   Genes: ERR1204061.contigs.RAST.CDS.2974

5. ornithine transacetylase, EC 2.3.1.35
   N(2)-acetyl-L-ornithine + L-glutamate <-> N-acetyl-L-glutamate(2-) + Ornithine  (cytoplasm)
   Genes: ERR1204061.contigs.RAST.CDS.833

6. acetylglutamate kinase, EC 2.7.2.8
   N-acetyl-L-glutamate(2-) + ATP -> N-acetyl-L-gamma-glutamyl phosphate(3-) + ADP  (cytoplasm)
   Genes: ERR1204061.contigs.RAST.CDS.834

7. allophanate hydrolase, EC 3.5.1.54
   Allophanate + Water + 3 proton -> 2 Carbon dioxide + 2 Ammonium  (cytoplasm)
   Genes: ERR1204061.contigs.RAST.CDS.1574 and ERR1204061.contigs.RAST.CDS.1575

8. amidase, EC 3.5.1.4
   4-Guanidinobutanamide + Water -> 4-Guanidinobutanoate + Ammonium  (cytoplasm)
   Genes: ERR1204061.contigs.RAST.CDS.1971

9. amidase, EC 3.5.1.4
   Water + 2-Phenylacetamide -> Ammonium + phenylacetate  (cytoplasm)
   Genes: ERR1204061.contigs.RAST.CDS.1971

10. amidase, EC 3.5.1.4
   Acetamide + Water -> Acetate + Ammonium  (cytoplasm)
   Genes: ERR1204061.contigs.RAST.CDS.1971

11. amidase, EC 3.5.1.4
   Acrylamide + Water -> acrylate + Ammonium  (cytoplasm)
   Genes: ERR1204061.contigs.RAST.CDS.1971

12. arginine decarboxylase, EC 4.1.1.19
   L-arginine + proton -> agmatinium(2+) + Carbon dioxide  (cytoplasm)
   Genes: ERR1204061.contigs.RAST.CDS.913

13. Carbamate kinase
   ATP + Carbon dioxide + Ammonium -> ADP + Carbamoyl phosphate + 2 proton  (cytoplasm)
   Genes: ERR1204061.contigs.RAST.CDS.359

14. L-Erythro-4-Hydroxyglutamate:2-Oxoglutarate Aminotransferase, EC 2.6.1.1
   2-Oxoglutarate + erythro-4-hydroxy-L-glutamate(1-) -> 4-hydroxy-2-oxoglutarate(2-) + L-glutamate  (cytoplasm)
   Genes: ERR1204061.contigs.RAST.CDS.3373 or ERR1204061.contigs.RAST.CDS.1899 or ERR1204061.contigs.RAST.CDS.1682 or ERR1204061.contigs.RAST.CDS.512

15. 2-dehydro-3-deoxy-phosphogluconate aldolase, EC 4.1.2.14
   4-hydroxy-2-oxoglutarate(2-) <-> glyoxylate + Pyruvate  (cytoplasm)
   Genes: ERR1204061.contigs.RAST.CDS.3226 and ERR1204061.contigs.RAST.CDS.3226

16. methylthioadenosine nucleosidase, EC 3.2.2.16
   5-Methylthioadenosine + Water -> 5-Methylthio-D-ribose + Adenine  (cytoplasm)
   Genes: (ERR1204061.contigs.RAST.CDS.1068 or ERR1204061.contigs.RAST.CDS.1929) and (ERR1204061.contigs.RAST.CDS.1068 or ERR1204061.contigs.RAST.CDS.1929)

17. L-ProlineNADP+ 5-oxidoreductase, EC 1.5.1.2
   Nicotinamide adenine dinucleotide phosphate + L-proline <-> 1-Pyrroline-5-carboxylate + 2 proton + Nicotinamide adenine dinucleotide phosphate - reduced  (cytoplasm)
   Genes: ERR1204061.contigs.RAST.CDS.2363

18. L-ProlineNAD+ 5-Oxidoreductase, EC 1.5.1.2, 1.5.99.8
   Nicotinamide adenine dinucleotide + L-proline -> 1-Pyrroline-5-carboxylate + 2 proton + Nicotinamide adenine dinucleotide - reduced  (cytoplasm)
   Genes: ERR1204061.contigs.RAST.CDS.2363

Genes: ERR1204061.contigs.RAST.CDS.834, ERR1204061.contigs.RAST.CDS.835, ERR1204061.contigs.RAST.CDS.1574, ERR1204061.contigs.RAST.CDS.1575, ERR1204061.contigs.RAST.CDS.1971, ERR1204061.contigs.RAST.CDS.913, ERR1204061.contigs.RAST.CDS.359, ERR1204061.contigs.RAST.CDS.3226, ERR1204061.contigs.RAST.CDS.3373, ERR1204061.contigs.RAST.CDS.1899, ERR1204061.contigs.RAST.CDS.1682, ERR1204061.contigs.RAST.CDS.512, ERR1204061.contigs.RAST.CDS.2974, ERR1204061.contigs.RAST.CDS.2976, ERR1204061.contigs.RAST.CDS.1068, ERR1204061.contigs.RAST.CDS.1929, ERR1204061.contigs.RAST.CDS.833, ERR1204061.contigs.RAST.CDS.2363